Organism: Sporosarcina newyorkensis. Proteins placed by automatic annotation (unreviewed entries).

Sub-pathway: L-alanine and anthranilate from L-kynurenine
Step 1 of 1: kynureninase (EC 3.7.1.3). Genes: kynU (SAMN04244570_3671, A0A1T4YUK2), kynU (SAMN04244570_0081, A0A1T4YW66)
  L-kynurenine + H2O = anthranilate + L-alanine + H(+) [RHEA:16813]
  3-hydroxy-L-kynurenine + H2O = 3-hydroxyanthranilate + L-alanine + H(+) [RHEA:25143]

Pathway: L-kynurenine degradation (amino-acid degradation) in Sporosarcina newyorkensis.
